Terpenoid backbone biosynthesis - Microbulbifer bruguierae
KEGG pathway mbrg00900
Organism: Microbulbifer bruguierae (Prokaryotes > Bacteria > other Gammaproteobacteria > Microbulbifer)
Projected from a reference pathway through KEGG orthologs, so not all of it need apply to this organism.
Class: Metabolism > Metabolism of terpenoids and polyketides

C5 isoprenoid biosynthesis, non-mevalonate pathway (module M00096, partly present)
Step 1: D-Glyceraldehyde 3-phosphate + Pyruvate <=> 1-Deoxy-D-xylulose 5-phosphate. Pyruvate + D-Glyceraldehyde 3-phosphate <=> 1-Deoxy-D-xylulose 5-phosphate + CO2 (R05636, EC 2.2.1.7). Catalysed by 1-deoxy-D-xylulose-5-phosphate synthase: dxs (PVT68_15220).
Step 2: 1-Deoxy-D-xylulose 5-phosphate => 2-C-Methyl-D-erythritol 4-phosphate. 2-C-Methyl-D-erythritol 4-phosphate + NADP+ <=> 1-Deoxy-D-xylulose 5-phosphate + NADPH + H+ (R05688, EC 1.1.1.267). Catalysed by 1-deoxy-D-xylulose-5-phosphate reductoisomerase: ispC (PVT68_17730).
Step 3: 2-C-Methyl-D-erythritol 4-phosphate => 4-(Cytidine 5'-diphospho)-2-C-methyl-D-erythritol. 2-C-Methyl-D-erythritol 4-phosphate + CTP <=> 4-(Cytidine 5'-diphospho)-2-C-methyl-D-erythritol + Diphosphate (R05633, EC 2.7.7.60). Catalysed by 2-C-methyl-D-erythritol 4-phosphate cytidylyltransferase: ispD (PVT68_04825).
Step 4: 4-(Cytidine 5'-diphospho)-2-C-methyl-D-erythritol => 2-Phospho-4-(cytidine 5'-diphospho)-2-C-methyl-D-erythritol. 4-(Cytidine 5'-diphospho)-2-C-methyl-D-erythritol + ATP <=> 2-Phospho-4-(cytidine 5'-diphospho)-2-C-methyl-D-erythritol + ADP (R05634, EC 2.7.1.148). Catalysed by 4-diphosphocytidyl-2-C-methyl-D-erythritol kinase: ispE (PVT68_16985).
Step 5: 2-Phospho-4-(cytidine 5'-diphospho)-2-C-methyl-D-erythritol => 2-C-Methyl-D-erythritol 2,4-cyclodiphosphate. 2-Phospho-4-(cytidine 5'-diphospho)-2-C-methyl-D-erythritol <=> 2-C-Methyl-D-erythritol 2,4-cyclodiphosphate + CMP (R05637, EC 4.6.1.12). Catalysed by 2-C-methyl-D-erythritol 2,4-cyclodiphosphate synthase: ispF (PVT68_04820).
Step 6: 2-C-Methyl-D-erythritol 2,4-cyclodiphosphate => 1-Hydroxy-2-methyl-2-butenyl 4-diphosphate. 2-C-Methyl-D-erythritol 2,4-cyclodiphosphate + 2 Reduced ferredoxin <=> 1-Hydroxy-2-methyl-2-butenyl 4-diphosphate + H2O + 2 Oxidized ferredoxin (R08689, EC 1.17.7.1). Catalysed by (E)-4-hydroxy-3-methylbut-2-enyl-diphosphate synthase: ispG (PVT68_06335). Alternatively: 1-Hydroxy-2-methyl-2-butenyl 4-diphosphate + H2O + Oxidized flavodoxin <=> 2-C-Methyl-D-erythritol 2,4-cyclodiphosphate + Reduced flavodoxin (R10859, EC 1.17.7.3). Catalysed by (E)-4-hydroxy-3-methylbut-2-enyl-diphosphate synthase: ispG.
Step 7: 1-Hydroxy-2-methyl-2-butenyl 4-diphosphate => Isopentenyl diphosphate. 1-Hydroxy-2-methyl-2-butenyl 4-diphosphate + 2 Reduced ferredoxin + 2 H+ <=> Isopentenyl diphosphate + 2 Oxidized ferredoxin + H2O (R05884, EC 1.17.7.4). Catalysed by 4-hydroxy-3-methylbut-2-en-1-yl diphosphate reductase: ispH (PVT68_07855).
Step 8: Isopentenyl diphosphate <=> Dimethylallyl diphosphate. Reaction R01123. No gene is listed for this step.

C10-C20 isoprenoid biosynthesis, bacteria (module M00364, partly present)
Step 1: Dimethylallyl diphosphate + Isopentenyl diphosphate => Geranyl diphosphate. Dimethylallyl diphosphate + Isopentenyl diphosphate <=> Diphosphate + Geranyl diphosphate (R01658, EC 2.5.1.1). Catalysed by farnesyl diphosphate synthase: PVT68_15225.
Step 2: Geranyl diphosphate + Isopentenyl diphosphate => trans,trans-Farnesyl diphosphate. Geranyl diphosphate + Isopentenyl diphosphate <=> Diphosphate + trans,trans-Farnesyl diphosphate (R02003, EC 2.5.1.10). Catalysed by farnesyl diphosphate synthase: PVT68_15225.
Step 3: trans,trans-Farnesyl diphosphate + Isopentenyl diphosphate => Geranylgeranyl diphosphate. Reaction R02061. No gene is listed for this step.

Further reactions
- Acetyl-CoA <=> Acetoacetyl-CoA. 2 Acetyl-CoA <=> CoA + Acetoacetyl-CoA (R00238, EC 2.3.1.9). Catalysed by acetyl-CoA C-acetyltransferase: PVT68_17505, PVT68_03875, PVT68_06565.
- trans-Anhydromevalonate 5-phosphate => Isopentenyl phosphate. trans-Anhydromevalonate 5-phosphate <=> Isopentenyl phosphate + CO2 (R12895, EC 4.1.1.126). Catalysed by flavin prenyltransferase: PVT68_06735.
- 1-Hydroxy-2-methyl-2-butenyl 4-diphosphate => Dimethylallyl diphosphate. Dimethylallyl diphosphate + 2 Oxidized ferredoxin + H2O <=> 1-Hydroxy-2-methyl-2-butenyl 4-diphosphate + 2 Reduced ferredoxin + 2 H+ (R08210, EC 1.17.7.4). Catalysed by 4-hydroxy-3-methylbut-2-en-1-yl diphosphate reductase: ispH.
- trans,trans-Farnesyl diphosphate => di-trans,poly-cis-Undecaprenyl diphosphate. trans,trans-Farnesyl diphosphate + 8 Isopentenyl diphosphate <=> di-trans,poly-cis-Undecaprenyl diphosphate + 8 Diphosphate (R06447, EC 2.5.1.31). Catalysed by undecaprenyl diphosphate synthase: uppS (PVT68_17720).
- trans,trans-Farnesyl diphosphate => all-trans-Octaprenyl diphosphate. trans,trans-Farnesyl diphosphate + 5 Isopentenyl diphosphate <=> all-trans-Octaprenyl diphosphate + 5 Diphosphate (R09248, EC 2.5.1.90). Catalysed by octaprenyl-diphosphate synthase: ispB (PVT68_07930).
